L-proline degradation into L-glutamate in Nonlabens xylanidelens

Class: Amino-acid degradation. Proteins placed by automatic annotation (unreviewed entries).

Sub-pathway: L-glutamate from L-proline
Step 2 of 2: L-glutamate gamma-semialdehyde dehydrogenase (EC 1.2.1.88). Genes: LY01_00023 (A0A2S6IPQ1)
  L-glutamate 5-semialdehyde + NAD(+) + H2O = L-glutamate + NADH + 2 H(+) [RHEA:30235]
